Sulfoquinovose metabolism - Fischerella sp. NIES-3754
KEGG pathway fis00566
Organism: Fischerella sp. NIES-3754 (Prokaryotes > Bacteria > Cyanobacteriota > Fischerella)
The steps and any description are KEGG's general ones. This genome's genes are matched to them by orthology.

## Sulfoquinovosyldiacylglycerol (SQDG) biosynthesis, glucose-1P => SQDG (module M01048, complete in this genome)
Step 1: D-Glucose 1-phosphate => UDP-glucose. UTP + D-Glucose 1-phosphate <=> Diphosphate + UDP-glucose (R00289, EC 2.7.7.9). Catalysed by UTP---glucose-1-phosphate uridylyltransferase: FIS3754_34260.
Step 2: UDP-glucose => UDP-6-sulfoquinovose. UDP-glucose + Sulfite <=> UDP-6-sulfoquinovose + H2O (R05775, EC 3.13.1.1). Catalysed by UDP-sulfoquinovose synthase: FIS3754_38000.
Step 3: UDP-6-sulfoquinovose + 1,2-Diacyl-sn-glycerol => Sulfoquinovosyldiacylglycerol. UDP-6-sulfoquinovose + 1,2-Diacyl-sn-glycerol <=> Sulfoquinovosyldiacylglycerol + UDP (R06867). Catalysed by sulfoquinovosyltransferase: FIS3754_38020.

## Further reactions
(2R)-3-Sulfolactate <=> 3-Sulfopyruvate. (2R)-3-Sulfolactate + NAD+ <=> 3-Sulfopyruvate + NADH + H+ (R07136, EC 1.1.1.37). Catalysed by malate dehydrogenase: FIS3754_09590.

## Modules complete in this genome
Sulfoquinovosyldiacylglycerol (SQDG) biosynthesis, glucose-1P => SQDG (M01048)
